Staphylococcus aureus subsp. aureus NCTC 8325 NCTC8325

Carbohydrate-active enzymes of this genome, by CAZy family (locus or protein name [GenBank protein]).
Taxonomy ID: 93061
Lineage: cellular organisms; Bacteria; Bacillati; Bacillota; Bacilli; Caryophanales; Staphylococcaceae; Staphylococcus; Staphylococcus aureus
Glycoside Hydrolases (GH) in 15 proteins; GlycosylTransferases (GT) in 22 proteins; Polysaccharide Lyases (PL) in 1 proteins; Carbohydrate Esterases (CE) in 2 proteins; Carbohydrate-Binding Modules (CBM) in 6 proteins

GH1 (2): NCTC8325_02235 (LacG) [SQF74488.1]; NCTC8325_00209 (BglA) [SQF72589.1]
GH13 (2): NCTC8325_00395 (TreA) [SQF72772.1]; NCTC8325_01441 (MalA) [SQF73769.1]
GH32 (1): NCTC8325_02070 (ScrB) [SQF74340.1]
GH73 (5): NCTC8325_01855 (Atl_3) [SQF74128.1]; NCTC8325_02689 [SQF75111.1]; NCTC8325_02347 (Atl_4) [SQF74598.1]; NCTC8325_01704 (Atl_2) [SQF74020.1]; NCTC8325_00915 (Atl_1) [SQF73254.1]
GH170 (1): NCTC8325_00140 [SQF72520.1]
GHnc (4): NCTC8325_01993 (Yqbo_2) [SQF74264.1]; NCTC8325_01371 [SQF73699.1]; NCTC8325_02130 (SceD) [SQF74394.1]; NCTC8325_02615 (IsaA) [SQF74972.1]
GT2 (5): NCTC8325_00656 (YfdH) [SQF73006.1]; NCTC8325_00592 (TagX) [SQF72943.1]; NCTC8325_00201 [SQF72581.1]; NCTC8325_02711 (IcaA) [SQF75153.1]; NCTC8325_02609 (CrtQ) [SQF74960.1]
GT4 (8): NCTC8325_01328 (Pimb_2) [SQF73657.1]; NCTC8325_02693 (GftA) [SQF75118.1]; NCTC8325_00508 (Tage_2) [SQF72861.1]; NCTC8325_00079 (Pimb_1) [SQF72459.1]; NCTC8325_00108 (CapI) [SQF72488.1]; NCTC8325_00111 (CapL) [SQF72491.1]; NCTC8325_00898 (Tage_3) [SQF73237.1]; NCTC8325_00507 (Tage_1) [SQF72860.1]
GT8 (1): NCTC8325_02692 [SQF75116.1]
GT26 (1): NCTC8325_00588 (TagA) [SQF72939.1]
GT28 (2): NCTC8325_01288 (MurG) [SQF73619.1]; NCTC8325_00876 (UgtP) [SQF73219.1]
GT51 (3): NCTC8325_01845 (MgT) [SQF74118.1]; NCTC8325_01656 (SgtA) [SQF73975.1]; NCTC8325_01320 (PonA) [SQF73649.1]
GT119 (2): NCTC8325_00974 (Ftsw_1) [SQF73312.1]; NCTC8325_02118 (Ftsw_2) [SQF74383.1]
PL8 (1): NCTC8325_02248 (HysA) [SQF74501.1]
CE4 (1): NCTC8325_02713 (IcaB) [SQF75157.1]
CE9 (1): NCTC8325_00653 (NagA) [SQF73003.1]
CBM50 (4): NCTC8325_01349 (EbpS) [SQF73678.1]; NCTC8325_00706 (LysM) [SQF73056.1]; NCTC8325_00060 (SpA) [SQF72440.1]; NCTC8325_01110 (XlyA) [SQF73445.1]
CBM50+CBM50 (1): NCTC8325_00617 (SsaA) [SQF72967.1]
CBM50+CBM50+CBM50 (1): NCTC8325_00384 (AmiD) [SQF72762.1]